Organism: Lactobacillus apis. Proteins placed by automatic annotation (unreviewed entries).

Member: UTP--glucose-1-phosphate uridylyltransferase (EC 2.7.7.9). Genes: JF72_03980 (A0A0F4LUB0)
  alpha-D-glucose 1-phosphate + UTP + H(+) = UDP-alpha-D-glucose + diphosphate [RHEA:19889]

Pathway: nucleotide-sugar metabolism (carbohydrate metabolism) in Lactobacillus apis.
